Protein ubiquitination in Salmo salar

Class: Protein modification. Proteins placed by automatic annotation (unreviewed entries).

Member: non-specific serine/threonine protein kinase (EC 2.7.11.1). Genes: LOC106566667 (A0A1S3LHH1)
  L-seryl-[protein] + ATP = O-phospho-L-seryl-[protein] + ADP + H(+) [RHEA:17989]
  L-threonyl-[protein] + ATP = O-phospho-L-threonyl-[protein] + ADP + H(+) [RHEA:46608]
Member: small monomeric GTPase (EC 3.6.5.2). Genes: LOC106588598 (A0A1S3Q026), LOC106589859 (A0A1S3Q8L6), rab40b (A0A1S3SW80)
  GTP + H2O = GDP + phosphate + H(+) [RHEA:19669]
Member: non-specific serine/threonine protein kinase (EC 2.7.11.1). Genes: LOC106566667 (A0A1S3LHG5)
  L-threonyl-[protein] + ATP = O-phospho-L-threonyl-[protein] + ADP + H(+) [RHEA:46608]
  L-seryl-[protein] + ATP = O-phospho-L-seryl-[protein] + ADP + H(+) [RHEA:17989]
Other members. Genes: A7KIL1, B5DGF6, SOF1 (B5X116), ZN313 (B5X1B4), FBX25 (B5X1C0), ASB8 (B5X1D4), UB7I3 (B5X1U0), RN185 (B5X223), FBX9 (B5X2L4), SPOP (B5X432), DTX3L (B5X440), RN170 (B5X7S9), ASB13 (B5X8I0), SKP1 (B5X9I6), ASB12 (B5XAM8), CISH (B5XCB4), RNF41 (B5XCQ0), HAKAI (C0H8T4), ANC5 (C0H8Y6), WWP2 (C0H9T3), UBE4B (C0HAB9), MKRN2 (C0HAI0), RNF8 (C0HB00), RNG2A (C0HBM9), PRP19 (C0HBN2), UBR3 (C0PU07), HECD1 (C0PU37), DDB1 (C0PUD7), UBE4A (C0PUT6), LOC106588392 (D0UGC0), RING1 (D0UGC8), D6NK08, Fbxo32 (D6QY13), SOCS2b (V9Q4K1), SOCS1 (V9Q5U6), SOCS2a (V9Q6E2), zn313 (A0A1S2WZS2), fbxo25 (A0A1S2WZT5), fbx9 (A0A1S2WZZ6), rbck1 (A0A1S2X143), spop (A0A1S2X1T3), dtx3l (A0A1S2X1T4), cish (A0A1S2X2F6), skp1 (A0A1S2X3J3), rn146 (A0A1S2X627), LOC100195777 (A0A1S2X689), rnf41 (A0A1S2X6M4), anapc5 (A0A1S2X6R4), fbxo32 (A0A1S2X719), rnf8 (A0A1S2X7E6), mkrn2 (A0A1S2X7K6), rng2a (A0A1S2X7P8), hakai (A0A1S2X820), LOC100380420 (A0A1S2X848), prp19 (A0A1S2X885), LOC106560245 (A0A1S3KIF5), LOC106560246 (A0A1S3KIH7), LOC106560862 (A0A1S3KLW8), LOC106560906 (A0A1S3KM45), LOC106560891 (A0A1S3KM84), enc2 (A0A1S3KMM2), LOC106561404 (A0A1S3KQ33), LOC106561277 (A0A1S3KQB6), LOC106561665 (A0A1S3KRR0), LOC106561926 (A0A1S3KT83), LOC106562062 (A0A1S3KU11), LOC106562216 (A0A1S3KUR1), LOC106563313 (A0A1S3L021), LOC106563996 (A0A1S3L395), rnf185 (A0A1S3L552), LOC106564744 (A0A1S3L6C4), LOC106564903 (A0A1S3L7C4), LOC106565139 (A0A1S3L991), LOC106565447 (A0A1S3LAS4), LOC106565410 (A0A1S3LAY1), LOC106565280 (A0A1S3LB36), rad18 (A0A1S3LBJ8), LOC106565979 (A0A1S3LDZ6), LOC106566213 (A0A1S3LF34), LOC106566381 (A0A1S3LFU8), rnf114 (A0A1S3LGQ3), asb14b (A0A1S3LH15), anapc2 (A0A1S3LHX7), LOC106566898 (A0A1S3LJ00), mkrn4 (A0A1S3LJQ7), asb8 (A0A1S3LJS3), LOC106567006 (A0A1S3LJV1), LOC106566874 (A0A1S3LK14), LOC106567081 (A0A1S3LKK2), klhl21 (A0A1S3LKX0), LOC106567009 (A0A1S3LL59), LOC106567289 (A0A1S3LLQ7), LOC106567373 (A0A1S3LM01), LOC106567583 (A0A1S3LNM0), LOC106567555 (A0A1S3LNS4), LOC106567671 (A0A1S3LNZ4), ttc3 (A0A1S3LQ84), LOC106567892 (A0A1S3LQU1), LOC106568218 (A0A1S3LTE7), LOC106568437 (A0A1S3LTH3), nedd4l (A0A1S3LU00), rnf170 (A0A1S3LV72), rnf182 (A0A1S3LVQ6), LOC106568937 (A0A1S3LWP4), LOC106569069 (A0A1S3LX01), LOC106569144 (A0A1S3LXI2), LOC106569218 (A0A1S3LY50), LOC106569213 (A0A1S3LYR4), LOC106569227 (A0A1S3LYU9), LOC106569247 (A0A1S3LYZ2), parp2 (A0A1S3LZN6), LOC106570055 (A0A1S3M354), LOC106570576 (A0A1S3M684), si:dkey-3h3.3 (A0A1S3M725), LOC106571496 (A0A1S3MAS2), LOC106571695 (A0A1S3MBG5), LOC106571696 (A0A1S3MBG9), LOC106571697 (A0A1S3MBX5), LOC106572005 (A0A1S3MDC0), ube4b (A0A1S3MDH3), LOC106572137 (A0A1S3ME76), LOC106572363 (A0A1S3MFC5), LOC106572528 (A0A1S3MGP5), LOC106572566 (A0A1S3MGX2), LOC106572593 (A0A1S3MH26), LOC106572698 (A0A1S3MH72), LOC106572893 (A0A1S3MIA7), LOC106572889 (A0A1S3MIC5), fbxo31 (A0A1S3MKN0), LOC106573625 (A0A1S3MM68), wwp2 (A0A1S3MMD5), LOC106573709 (A0A1S3MML8), LOC106574092 (A0A1S3MPK6), asb3 (A0A1S3MQ03), LOC106574742 (A0A1S3MSN0), LOC106576113 (A0A1S3MZ39), LOC106576228 (A0A1S3MZT2), LOC106576238 (A0A1S3MZX8), LOC106576451 (A0A1S3N126), LOC106576725 (A0A1S3N249), prkn (A0A1S3N287), socs5b (A0A1S3N2A5), ubr2 (A0A1S3N2N6), fbxo5 (A0A1S3N496), cblc (A0A1S3N5Z5), LOC106577571 (A0A1S3N6S9), LOC106578267 (A0A1S3NAB0), cul1b (A0A1S3NBG8), LOC106578473 (A0A1S3NBJ3), LOC106578426 (A0A1S3NBM8), LOC106578528 (A0A1S3NBS5), cul2 (A0A1S3NC11), dtx3la (A0A1S3NCQ2), LOC106578589 (A0A1S3ND50), galk1 (A0A1S3NDT8), LOC106579088 (A0A1S3NFT5), LOC106579159 (A0A1S3NG65), rnf40 (A0A1S3NGP3), LOC106579564 (A0A1S3NI31), LOC106579568 (A0A1S3NIR9), LOC106579794 (A0A1S3NJ43), klhl22 (A0A1S3NJR2), LOC106579922 (A0A1S3NKS5), LOC106580211 (A0A1S3NMP1), LOC106580459 (A0A1S3NNM5), rnf168 (A0A1S3NPR7), LOC106580681 (A0A1S3NQF9), LOC106580884 (A0A1S3NR42), LOC106581017 (A0A1S3NRU9), LOC106581251 (A0A1S3NTC5), LOC106581160 (A0A1S3NTF8), LOC106581306 (A0A1S3NTK1), LOC106581451 (A0A1S3NUA9), hecw2a (A0A1S3NVF0), LOC106581775 (A0A1S3NVV6), asb1 (A0A1S3NWX2), LOC106582097 (A0A1S3NYG2), LOC106582226 (A0A1S3NYV5), LOC106583181 (A0A1S3P4J3), LOC106583217 (A0A1S3P4U9), LOC106583285 (A0A1S3P584), LOC106583346 (A0A1S3P5M8), itcha (A0A1S3P7L3), LOC106583675 (A0A1S3P7R3), LOC106583885 (A0A1S3P8N6), LOC106584217 (A0A1S3PAS7), LOC106584225 (A0A1S3PB27), znrf3 (A0A1S3PEK8), chfr (A0A1S3PF78), wsb2 (A0A1S3PH37), asb6 (A0A1S3PI28), LOC106586107 (A0A1S3PL99), ubr3 (A0A1S3PM01), asb11 (A0A1S3PPZ8), LOC106587267 (A0A1S3PTG2), LOC106587433 (A0A1S3PUC8), LOC106587647 (A0A1S3PVI0), LOC106588327 (A0A1S3PYA5), LOC106588511 (A0A1S3PZN2), LOC106588809 (A0A1S3Q1H0), LOC106589233 (A0A1S3Q3A7), neurl2 (A0A1S3Q3G1), fbxo9 (A0A1S3Q6T7), LOC106590060 (A0A1S3Q7U8), LOC106589833 (A0A1S3Q8H8), dcaf11 (A0A1S3Q9D0), LOC106590064 (A0A1S3Q9J9), shrprbck1r (A0A1S3QA89), LOC106590487 (A0A1S3QAN7), LOC106590630 (A0A1S3QBB8), LOC106590621 (A0A1S3QCT2), LOC106592393 (A0A1S3QGR7), LOC106592398 (A0A1S3QGV9), LOC106596298 (A0A1S3QSM9), LOC106596550 (A0A1S3QTJ6), ubr1 (A0A1S3QTJ8), LOC106599042 (A0A1S3QZN4), LOC106599291 (A0A1S3R0N8), LOC106599315 (A0A1S3R0S4), LOC106599351 (A0A1S3R0Y2), LOC106599747 (A0A1S3R2D4), LOC106599302 (A0A1S3R2I7), asb10 (A0A1S3R2Q7), mib1 (A0A1S3R4G0), LOC106600674 (A0A1S3R6C1), LOC106600801 (A0A1S3R6F9), LOC106600593 (A0A1S3R721), LOC106600992 (A0A1S3R7F4), LOC106601655 (A0A1S3RAT4), hectd1 (A0A1S3RBG5), LOC106601915 (A0A1S3RBU5), LOC106602234 (A0A1S3RD12), LOC106602379 (A0A1S3RDN5), LOC106602585 (A0A1S3RF47), socs4 (A0A1S3RGS8), LOC106603445 (A0A1S3RJY8), asb12a (A0A1S3RKE8), siah2l (A0A1S3RKW8), LOC106603716 (A0A1S3RLT4), dtx2 (A0A1S3RNE1), syvn1 (A0A1S3RNW8), LOC106604435 (A0A1S3RQI8), LOC106604272 (A0A1S3RQY4), asb5a (A0A1S3RR01), LOC106604937 (A0A1S3RTD5), LOC106605092 (A0A1S3RVK3), dcaf13 (A0A1S3RW03), LOC106605535 (A0A1S3RX05), LOC106605759 (A0A1S3RY51), LOC106606429 (A0A1S3S1E6), LOC106607261 (A0A1S3S5E0), LOC106607510 (A0A1S3S6M6), LOC106607652 (A0A1S3S7I4), LOC106607940 (A0A1S3S992), LOC106607987 (A0A1S3S9I2), LOC106607989 (A0A1S3S9J4), LOC106608654 (A0A1S3SCZ6), LOC106609042 (A0A1S3SET2), LOC106609197 (A0A1S3SFS2), LOC106609294 (A0A1S3SGG0), LOC106609355 (A0A1S3SGW9), asb13a.1 (A0A1S3SGX3), LOC106609367 (A0A1S3SGZ6), LOC106609507 (A0A1S3SHQ4), LOC106609896 (A0A1S3SJA4), LOC106610162 (A0A1S3SKE2), LOC100380626 (A0A1S3SQN2), cul4b (A0A1S3SSB3), LOC106611582 (A0A1S3SSW3), LOC106611702 (A0A1S3STJ6), LOC106611888 (A0A1S3SUI1), LOC106611969 (A0A1S3SUZ6), LOC106612185 (A0A1S3SW69), LOC106612292 (A0A1S3SWT5), LOC106612385 (A0A1S3SX77), LOC106612448 (A0A1S3SXI2), LOC106612473 (A0A1S3SXP7), LOC106612887 (A0A1S3T066), LOC106613033 (A0A1S3T1B4), LOC106613094 (A0A1S3T1L9), LOC106613129 (A0A1S3T1U2), LOC106613510 (A0A1S3T409), LOC106576177 (A0ABM3DAC2)
